Gluconeogenesis in Ruminococcus bovis

Class: Carbohydrate biosynthesis. Proteins placed by automatic annotation (unreviewed entries).

Member: fructose-bisphosphatase (EC 3.1.3.11). Genes: fbp (E5Z56_08070, A0A4P8XVZ5)
  beta-D-fructose 1,6-bisphosphate + H2O = beta-D-fructose 6-phosphate + phosphate [RHEA:11064]
Member: glucose-6-phosphate isomerase (EC 5.3.1.9). Genes: pgi (E5Z56_08195, A0A4P8Y273)
  alpha-D-glucose 6-phosphate = beta-D-fructose 6-phosphate [RHEA:11816]
Member: triose-phosphate isomerase (EC 5.3.1.1). Genes: tpiA (E5Z56_03585, A0A4V1G500)
  D-glyceraldehyde 3-phosphate = dihydroxyacetone phosphate [RHEA:18585]
Member: phosphoenolpyruvate carboxykinase (ATP) (EC 4.1.1.49). Genes: pckA (E5Z56_09960, A0A4P8Y2W2)
  oxaloacetate + ATP = phosphoenolpyruvate + ADP + CO2 [RHEA:18617]
